Organism: Homo sapiens

Components:
1. PPM1G (Protein phosphatase 1G, UniProt O15355)
2. ZNHIT1 (Zinc finger HIT domain-containing protein 1, UniProt O43257)
3. ACTL6B (Actin-like protein 6B, UniProt O94805)
4. YEATS4 (YEATS domain-containing protein 4, UniProt O95619)
5. ACTL6A (Actin-like protein 6A, UniProt O96019)
6. MYC (Myc proto-oncogene protein, UniProt P01106)
7. H2AZ1 (Histone H2A.Z, UniProt P0C0S5)
8. MYCL (Protein L-Myc, UniProt P12524)
9. MCM4 (DNA replication licensing factor MCM4, UniProt P33991)
10. KRT2 (Keratin, type II cytoskeletal 2 epidermal, UniProt P35908)
11. MCM2 (DNA replication licensing factor MCM2, UniProt P49736)
12. MBTD1 (MBT domain-containing protein 1, UniProt Q05BQ5)
13. MCM6 (DNA replication licensing factor MCM6, UniProt Q14566)
14. ARID5B (AT-rich interactive domain-containing protein 5B, UniProt Q14865)
15. MORF4L2 (Mortality factor 4-like protein 2, UniProt Q15014)
16. VPS72 (Vacuolar protein sorting-associated protein 72 homolog, UniProt Q15906)
17. GON4L (GON-4-like protein, UniProt Q3T8J9)
18. EPC2 (Enhancer of polycomb homolog 2, UniProt Q52LR7)
19. HDIP1 (UPF0547 protein C16orf87, UniProt Q6PH81)
20. FOXR1 (Forkhead box protein R1, UniProt Q6PIV2)
21. FOXR2 (Forkhead box protein R2, UniProt Q6PJQ5)
22. MMS22L (Protein MMS22-like, UniProt Q6ZRQ5)
23. SRCAP (Chromatin remodeling protein SRCAP, UniProt Q6ZRS2)
24. MIER3 (Mesoderm induction early response protein 3, UniProt Q7Z3K6)
25. JAZF1 (Juxtaposed with another zinc finger protein 1, UniProt Q86VZ6)
26. PALB2 (Partner and localizer of BRCA2, UniProt Q86YC2)
27. MIER1 (Mesoderm induction early response protein 1, UniProt Q8N108)
28. H2BC26 (Histone H2B type 3-B, UniProt Q8N257)
29. NOPCHAP1 (NOP protein chaperone 1, UniProt Q8N5I9)
30. BAHD1 (Bromo adjacent homology domain-containing 1 protein, UniProt Q8TBE0)
31. KAT6B (Histone acetyltransferase KAT6B, UniProt Q8WYB5)
32. ING5 (Inhibitor of growth protein 5, UniProt Q8WYH8)
33. KAT5 (Histone acetyltransferase KAT5, UniProt Q92993)
34. H2BC1 (Histone H2B type 1-A, UniProt Q96A08)
35. TONSL (Tonsoku-like protein, UniProt Q96HA7)
36. EHMT2 (Histone-lysine N-methyltransferase EHMT2, UniProt Q96KQ7)
37. EP400 (E1A-binding protein p400, UniProt Q96L91)
38. CRAMP1 (Protein cramped-like, UniProt Q96RY5)
39. ANP32E (Acidic leucine-rich nuclear phosphoprotein 32 family member E, UniProt Q9BTT0)
40. DPCD (Protein DPCD, UniProt Q9BVM2)
41. ACTR6 (Actin-related protein 6, UniProt Q9GZN1)
42. BRD8 (Bromodomain-containing protein 8, UniProt Q9H0E9)
43. EPC1 (Enhancer of polycomb homolog 1, UniProt Q9H2F5)
44. MEAF6 (Chromatin modification-related protein MEAF6, UniProt Q9HAF1)
45. PLAC1 (Placenta-specific protein 1, UniProt Q9HBJ0)
46. DMAP1 (DNA methyltransferase 1-associated protein 1, UniProt Q9NPF5)
47. MRGBP (MRG/MORF4L-binding protein, UniProt Q9NV56)
48. ING3 (Inhibitor of growth protein 3, UniProt Q9NXR8)
49. MORF4L1 (Mortality factor 4-like protein 1, UniProt Q9UBU8)
50. CFDP1 (Heterochromatin-stabilizing protein CFDP1, UniProt Q9UEE9)
51. BRPF3 (Bromodomain and PHD finger-containing protein 3, UniProt Q9ULD4)
52. RUVBL2 (RuvB-like 2, UniProt Q9Y230)
53. CDYL (Chromodomain Y-like protein, UniProt Q9Y232)
54. RUVBL1 (RuvB-like 1, UniProt Q9Y265)
55. TRRAP (Transformation/transcription domain-associated protein, UniProt Q9Y4A5)

hu.MAP: huMAP3_14306.1
Evidence: machine learning method evidence used in automatic assertion (ECO:0008004)

Complex: Predicted complex ACTL6A-ACTL6B-ACTR6-ANP32E and others
Complex Portal accession: CPX-23586